N-acetylmuramate degradation in Candidatus Regiella insecticola 5.15

Class: Amino-sugar metabolism. Proteins placed by automatic annotation (unreviewed entries).

Member: N-acetylmuramic acid 6-phosphate etherase (EC 4.2.1.126). Genes: murQ (Rin_00011300, G2GZB5)
  N-acetyl-D-muramate 6-phosphate + H2O = N-acetyl-D-glucosamine 6-phosphate + (R)-lactate [RHEA:26410]
